Organism: Cucumis sativus
Source: MapMan bin assignment (MapMan store resource 536)

Genes assigned to this bin (1):
- csav3_2g019700

MapMan bin: Cell division > meiotic recombination > meiotic double strand break initiation > meiotic topoisomerase-VI complex > accessory component MIDGET
Identifier: 13.3.2.1.3
Parent bin: Cell division > meiotic recombination > meiotic double strand break initiation > meiotic topoisomerase-VI complex
